Pyruvate metabolism in Phascolarctobacterium faecium DSM 14760
Subsystem of AGORA2 Phascolarctobacterium faecium DSM 14760, a genome-scale metabolic model of Phascolarctobacterium faecium DSM 14760, version 2.01. It holds 12 reactions and 15 genes.
Reactions are grouped by the subsystem they have in other AGORA2 strains.

- Acetate + ATP <=> Acetyl phosphate + ADP in the cytoplasm. acetate kinase (EC 2.7.2.1), encoded by C8D73_RS11015 or C8D73_RS02430.
- butanol + NAD+ <=> Butanal + H+ + NADH in the cytoplasm. alcohol dehydrogenase (butanol) (EC 1.1.1.-), encoded by (C8D73_RS08460 or C8D73_RS04705) and unknown gene.
- H2O + (S)-lactaldehyde + NAD+ => 2 H+ + L-lactate + NADH in the cytoplasm. Lactaldehyde Dehydrogenase (EC 1.2.1.22), encoded by C8D73_RS09895.
- 2 Ferricytochrome c + L-lactate => 2 Ferrocytochrome C + 2 H+ + Pyruvate in the cytoplasm. L-Lactate dehydrogenase, irreversible, encoded by C8D73_RS05910 or C8D73_RS10935.
- CoA + Pyruvate => Acetyl-CoA + Formate in the cytoplasm. pyruvate formate lyase (EC 2.3.1.54), encoded by C8D73_RS03730 or C8D73_RS03735.
- Acetyl-CoA + Carboxybiotin-carboxyl-carrier protein => Holocarboxylase (biotin covalent bound to Lys residue of apoC) + Malonyl-CoA in the cytoplasm. Acetyl-CoA:carbon-dioxide ligase (ADP-forming) (EC 6.4.1.2), encoded by (C8D73_RS08370 or C8D73_RS11155) and (C8D73_RS11155 or C8D73_RS08370).
- Acetyl-CoA + CO2 + Reduced ferredoxin <=> CoA + Oxidized ferredoxin + H+ + Pyruvate in the cytoplasm. Pyruvate-flavodoxin oxidoreductase (EC 1.2.7.-) (EC 1.2.7.1), encoded by C8D73_RS04360.
- L-lactate + Ubiquinone-8 => Pyruvate + Ubiquinol-8 in the cytoplasm. L-Lactate dehydrogenase (ubiquinone) (EC 1.1.2.3), encoded by C8D73_RS10935 or C8D73_RS05910.
- L-lactate + Menaquinone 8 => Menaquinol 8 + Pyruvate in the cytoplasm. L-Lactate dehydrogenase (menaquinone) (EC 1.1.2.3), encoded by C8D73_RS05910 or C8D73_RS10935.
- L-malate + NADP+ => CO2 + NADPH + Pyruvate in the cytoplasm. Malic Enzyme (NADP) (EC 1.1.1.40), encoded by C8D73_RS09665.
- H2O + (R)-S-lactoylglutathionate(1-) => Reduced glutathione + H+ + D-lactate in the cytoplasm. Hydroxyacylglutathione Hydrolase (EC 3.1.2.6), encoded by C8D73_RS06690.
- Reduced glutathione + methylglyoxal => (R)-S-lactoylglutathionate(1-) in the cytoplasm. Lactoylglutathione Lyase (EC 4.4.1.5), encoded by C8D73_RS04055.